TCA cycle, glyoxylate bypass in Xenorhabdus nematophila AN61

Genome GCF_000953355.1 (Gammaproteobacteria); 2 of 2 orthologous groups present.

- AceA, Isocitrate lyase (COG2224; EC 4.1.3.1): XNC2_RS16680 (WP_010848783.1, 435 aa)
- AceB, Malate synthase (COG2225; EC 2.3.3.9): XNC2_RS16685 (WP_038219458.1, 532 aa)
